# Other glycan degradation - Paracoccus marcusii
KEGG pathway pmau00511
Organism: Paracoccus marcusii (Prokaryotes > Bacteria > Alphaproteobacteria > Paracoccus)
Derived from the reference map by orthology, which does not show that the pathway is active here.
Class: Metabolism > Glycan biosynthesis and metabolism

[Genes]
lacZ_2 (CP157_03404): beta-galactosidase [K01190; EC 3.2.1.23]
